L-proline biosynthesis in Brassica rapa

Class: Amino-acid biosynthesis. Proteins placed by automatic annotation (unreviewed entries).

Sub-pathway: L-glutamate 5-semialdehyde from L-glutamate
Step 2 of 2: glutamate-5-semialdehyde dehydrogenase (EC 1.2.1.41); glutamate 5-kinase (EC 2.7.2.11). Genes: Bra000150 (M4C7H2), Bra005012 (M4CLC5), Bra007179 (M4CSI7), Bra014732 (M4DE13), Bra017051 (M4DKM0), BRAPAZ1V2_A04P04770.2 (A0A3P6CK25)
  L-glutamate 5-semialdehyde + phosphate + NADP(+) = L-glutamyl 5-phosphate + NADPH + H(+) [RHEA:19541]
  L-glutamate + ATP = L-glutamyl 5-phosphate + ADP [RHEA:14877]

Sub-pathway: L-glutamate 5-semialdehyde from L-ornithine
Step 1 of 1: ornithine aminotransferase (EC 2.6.1.13). Genes: delta-OAT (A8CF49), Bra017570 (M4DM39), BRAPAZ1V2_A09P23950.2 (A0A8D9FY28)
  a 2-oxocarboxylate + L-ornithine = L-glutamate 5-semialdehyde + an L-alpha-amino acid [RHEA:13877]

Sub-pathway: L-proline from L-glutamate 5-semialdehyde
Step 1 of 1: pyrroline-5-carboxylate reductase (EC 1.5.1.2). Genes: Bra008735 (A0A3P6CM01)
  L-proline + NAD(+) = (S)-1-pyrroline-5-carboxylate + NADH + 2 H(+) [RHEA:14105]
  L-proline + NADP(+) = (S)-1-pyrroline-5-carboxylate + NADPH + 2 H(+) [RHEA:14109]
Step 1 of 1: pyrroline-5-carboxylate reductase (EC 1.5.1.2). Genes: Bra006270 (M4CPY1), BRAPAZ1V2_A03P06750.2 (A0A8D9GFI2)
  L-proline + NADP(+) = (S)-1-pyrroline-5-carboxylate + NADPH + 2 H(+) [RHEA:14109]
  L-proline + NAD(+) = (S)-1-pyrroline-5-carboxylate + NADH + 2 H(+) [RHEA:14105]

Not placed at a step:
Other members. Genes: BRAPAZ1V2_A09P61120.2 (A0A8D9CVD6), BRAPAZ1V2_A06P53940.2 (A0A8D9DCU1), BRAPAZ1V2_A05P06580.2 (A0A8D9DHQ6), BRAPAZ1V2_A04P31350.2 (A0A8D9HZP3), BRAPAZ1V2_A03P22110.2 (A0A8D9LNI0), BRAPAZ1V2_A10P24880.2 (A0A8D9MGA2), delta-OAT (A0ACM8QE69)
